Pathway: Vitamin B6 metabolism - Verrucosispora sp. NA02020
KEGG pathway ver00750
Organism: Verrucosispora sp. NA02020 (Prokaryotes > Bacteria > Actinomycetota > Micromonospora)
Genes are placed on KEGG's reference pathway by orthology. The organism may not use every step.
Class: Metabolism > Metabolism of cofactors and vitamins

Reactions
* 2-Oxo-3-hydroxy-4-phosphobutanoate <=> O-Phospho-4-hydroxy-L-threonine. O-Phospho-4-hydroxy-L-threonine + 2-Oxoglutarate <=> 2-Oxo-3-hydroxy-4-phosphobutanoate + L-Glutamate (R05085, EC 2.6.1.52). Catalysed by phosphoserine aminotransferase: HUT12_03055.
* Pyridoxine phosphate => Pyridoxal phosphate. Pyridoxine phosphate + Oxygen <=> Hydrogen peroxide + Pyridoxal phosphate (R00278, EC 1.4.3.5). Catalysed by pyridoxamine 5'-phosphate oxidase: pdxH (HUT12_03065).
* D-Ribose 5-phosphate + D-Glyceraldehyde 3-phosphate + L-Glutamine => Pyridoxal phosphate. D-Ribose 5-phosphate + D-Glyceraldehyde 3-phosphate + L-Glutamine <=> Pyridoxal phosphate + L-Glutamate + 3 H2O + Orthophosphate (R10089, EC 4.3.3.6). Catalysed by pyridoxal 5'-phosphate synthase pdxS subunit: pdxS (HUT12_10635); pyridoxal 5'-phosphate synthase pdxT subunit: pdxT (HUT12_10640).
* O-Phospho-4-hydroxy-L-threonine => 4-Hydroxy-L-threonine. O-Phospho-4-hydroxy-L-threonine + H2O <=> 4-Hydroxy-L-threonine + Orthophosphate (R05086, EC 4.2.3.1). Catalysed by threonine synthase: HUT12_06805, HUT12_26865, HUT12_29875.
* Pyridoxine <=> Pyridoxal. Pyridoxine + NADP+ <=> Pyridoxal + NADPH + H+ (R01708, EC 1.1.1.65). Catalysed by pyridoxine 4-dehydrogenase: HUT12_23955.
* Pyridoxal => Pyridoxal phosphate. ATP + Pyridoxal <=> ADP + Pyridoxal phosphate (R00174, EC 2.7.1.35). Catalysed by pyridoxine kinase: pdxY (HUT12_18920).
* Pyridoxine <=> Pyridoxal. Pyridoxine + Oxygen <=> Pyridoxal + Hydrogen peroxide (R01711, EC 1.4.3.5). Catalysed by pyridoxamine 5'-phosphate oxidase: pdxH.
* Pyridoxine => Pyridoxine phosphate. ATP + Pyridoxine <=> ADP + Pyridoxine phosphate (R01909, EC 2.7.1.35). Catalysed by pyridoxine kinase: pdxY.
* Pyridoxamine phosphate => Pyridoxal phosphate. Pyridoxamine phosphate + H2O + Oxygen <=> Pyridoxal phosphate + Ammonia + Hydrogen peroxide (R00277, EC 1.4.3.5). Catalysed by pyridoxamine 5'-phosphate oxidase: pdxH.
* Pyridoxamine <=> Pyridoxal. Pyridoxamine + H2O + Oxygen <=> Pyridoxal + Ammonia + Hydrogen peroxide (R01710, EC 1.4.3.5). Catalysed by pyridoxamine 5'-phosphate oxidase: pdxH.
* Pyridoxamine => Pyridoxamine phosphate. ATP + Pyridoxamine <=> ADP + Pyridoxamine phosphate (R02493, EC 2.7.1.35). Catalysed by pyridoxine kinase: pdxY.

Modules complete in this genome
* Pyridoxal phosphate biosynthesis, R5P + glyceraldehyde-3P + glutamine => pyridoxal-P (M00916)
